IMP biosynthesis via de novo pathway in Flavobacterium stagni

Class: Purine metabolism. Proteins placed by automatic annotation (unreviewed entries).

Sub-pathway: IMP from 5-formamido-1-(5-phospho-D-ribosyl)imidazole-4-carboxamide
Step 1 of 1: IMP cyclohydrolase (EC 3.5.4.10); phosphoribosylaminoimidazolecarboxamide formyltransferase (EC 2.1.2.3). Genes: purH (EQG61_09700, A0A4Q1K7V3)
  IMP + H2O = 5-formamido-1-(5-phospho-D-ribosyl)imidazole-4-carboxamide [RHEA:18445]
  (6R)-10-formyltetrahydrofolate + 5-amino-1-(5-phospho-beta-D-ribosyl)imidazole-4-carboxamide = 5-formamido-1-(5-phospho-D-ribosyl)imidazole-4-carboxamide + (6S)-5,6,7,8-tetrahydrofolate [RHEA:22192]

Sub-pathway: N(1)-(5-phospho-D-ribosyl)glycinamide from 5-phospho-alpha-D-ribose 1-diphosphate
Step 2 of 2: phosphoribosylamine--glycine ligase (EC 6.3.4.13). Genes: purD (EQG61_02665, A0A4Q1KD42)
  5-phospho-beta-D-ribosylamine + glycine + ATP = N(1)-(5-phospho-beta-D-ribosyl)glycinamide + ADP + phosphate + H(+) [RHEA:17453]

Sub-pathway: N(2)-formyl-N(1)-(5-phospho-D-ribosyl)glycinamide from N(1)-(5-phospho-D-ribosyl)glycinamide (10-formyl THF route)
Step 1 of 1: phosphoribosylglycinamide formyltransferase 1 (EC 2.1.2.2). Genes: EQG61_01870 (A0A4Q1KCH2)
  N(1)-(5-phospho-beta-D-ribosyl)glycinamide + (6R)-10-formyltetrahydrofolate = N(2)-formyl-N(1)-(5-phospho-beta-D-ribosyl)glycinamide + (6S)-5,6,7,8-tetrahydrofolate + H(+) [RHEA:15053]

Sub-pathway: N(2)-formyl-N(1)-(5-phospho-D-ribosyl)glycinamide from N(1)-(5-phospho-D-ribosyl)glycinamide (formate route)
Step 1 of 1: phosphoribosylglycinamide formyltransferase 2 (EC 6.3.1.21). Genes: purT (EQG61_00670, A0A4Q1KC41)
  N(1)-(5-phospho-beta-D-ribosyl)glycinamide + formate + ATP = N(2)-formyl-N(1)-(5-phospho-beta-D-ribosyl)glycinamide + ADP + phosphate + H(+) [RHEA:24829]

Sub-pathway: 5-amino-1-(5-phospho-D-ribosyl)imidazole from N(2)-formyl-N(1)-(5-phospho-D-ribosyl)glycinamide
Step 1 of 2: phosphoribosylformylglycinamidine synthase (EC 6.3.5.3). Genes: purL (EQG61_11780, A0A4Q1K818)
  N(2)-formyl-N(1)-(5-phospho-beta-D-ribosyl)glycinamide + L-glutamine + ATP + H2O = 2-formamido-N(1)-(5-O-phospho-beta-D-ribosyl)acetamidine + L-glutamate + ADP + phosphate + H(+) [RHEA:17129]
Step 2 of 2: phosphoribosylformylglycinamidine cyclo-ligase (EC 6.3.3.1). Genes: EQG61_04560 (A0A4Q1K9K0)
  2-formamido-N(1)-(5-O-phospho-beta-D-ribosyl)acetamidine + ATP = 5-amino-1-(5-phospho-beta-D-ribosyl)imidazole + ADP + phosphate + H(+) [RHEA:23032]

Sub-pathway: 5-amino-1-(5-phospho-D-ribosyl)imidazole-4-carboxylate from 5-amino-1-(5-phospho-D-ribosyl)imidazole (N5-CAIR route)
Step 1 of 2: 5-(carboxyamino)imidazole ribonucleotide synthase (EC 6.3.4.18). Genes: purK (EQG61_10795, A0A4V1N2I7)
  5-amino-1-(5-phospho-beta-D-ribosyl)imidazole + hydrogencarbonate + ATP = 5-carboxyamino-1-(5-phospho-D-ribosyl)imidazole + ADP + phosphate + 2 H(+) [RHEA:19317]
Step 2 of 2: 5-(carboxyamino)imidazole ribonucleotide mutase (EC 5.4.99.18). Genes: purE (EQG61_10805, A0A4Q1K796)
  5-carboxyamino-1-(5-phospho-D-ribosyl)imidazole + H(+) = 5-amino-1-(5-phospho-D-ribosyl)imidazole-4-carboxylate [RHEA:13193]

Sub-pathway: 5-amino-1-(5-phospho-D-ribosyl)imidazole-4-carboxamide from 5-amino-1-(5-phospho-D-ribosyl)imidazole-4-carboxylate
Step 1 of 2: phosphoribosylaminoimidazolesuccinocarboxamide synthase (EC 6.3.2.6). Genes: purC (EQG61_13515, A0A4Q1K326)
  5-amino-1-(5-phospho-D-ribosyl)imidazole-4-carboxylate + L-aspartate + ATP = (2S)-2-[5-amino-1-(5-phospho-beta-D-ribosyl)imidazole-4-carboxamido]succinate + ADP + phosphate + 2 H(+) [RHEA:22628]
Step 2 of 2: adenylosuccinate lyase (EC 4.3.2.2). Genes: EQG61_05165 (A0A4Q1KA19)
  (2S)-2-[5-amino-1-(5-phospho-beta-D-ribosyl)imidazole-4-carboxamido]succinate = 5-amino-1-(5-phospho-beta-D-ribosyl)imidazole-4-carboxamide + fumarate [RHEA:23920]
  N(6)-(1,2-dicarboxyethyl)-AMP = fumarate + AMP [RHEA:16853]
